L-histidine degradation into L-glutamate in Streptomyces inhibens

Class: Amino-acid degradation. Proteins placed by automatic annotation (unreviewed entries).

Sub-pathway: N-formimidoyl-L-glutamate from L-histidine
Step 1 of 3: histidine ammonia-lyase (EC 4.3.1.3). Genes: hutH (DY245_28475, A0A371PXE9)
  L-histidine = trans-urocanate + NH4(+) [RHEA:21232]
Step 2 of 3: urocanate hydratase (EC 4.2.1.49). Genes: hutU (DY245_04255, A0A371Q9Q5)
  4-imidazolone-5-propanoate = trans-urocanate + H2O [RHEA:13101]
Step 3 of 3: imidazolonepropionase (EC 3.5.2.7). Genes: hutI (DY245_04240, A0A371Q9U0)
  4-imidazolone-5-propanoate + H2O = N-formimidoyl-L-glutamate [RHEA:23660]
